A KEGG organism pathway
Organism: Nyctereutes procyonoides (raccoon dog) (Eukaryotes > Animals > Mammals > Carnivora)
Derived from the reference map by orthology, which does not show that the pathway is active here.

Genes
AMPD1 (129501559): AMP deaminase 1 isoform X1 [K01490; EC 3.5.4.6]
AMPD3 (129504701): AMP deaminase 3 isoform X1 [K01490; EC 3.5.4.6]
AMPD2 (129519535): AMP deaminase 2 isoform X1 [K01490; EC 3.5.4.6]
ATP1A3 (129500869): sodium/potassium-transporting ATPase subunit alpha-3 [K01539; EC 7.2.2.13]
ATP1A1 (129501310): LOW QUALITY PROTEIN: sodium/potassium-transporting ATPase subunit alpha-1 [K01539; EC 7.2.2.13]
ATP1A2 (129515147): sodium/potassium-transporting ATPase subunit alpha-2 [K01539; EC 7.2.2.13]
ATP1A4 (129515238): sodium/potassium-transporting ATPase subunit alpha-4 [K01539; EC 7.2.2.13]
ATP1B2 (129496654): sodium/potassium-transporting ATPase subunit beta-2 [K01540]
ATP1B3 (129507194): sodium/potassium-transporting ATPase subunit beta-3 [K01540]
ATP1B1 (129508607): sodium/potassium-transporting ATPase subunit beta-1 [K01540]
ATP1B4 (129517508): protein ATP1B4 isoform X1 [K01540]
ENO1 (129497519): alpha-enolase [K01689; EC 4.2.1.11]
ENO3 (129497939): beta-enolase [K01689; EC 4.2.1.11]
129500414: enolase 1/2/3 [K01689; EC 4.2.1.11]
ENO2 (129503506): gamma-enolase [K01689; EC 4.2.1.11]
129509065: enolase 1/2/3 [K01689; EC 4.2.1.11]
129513771: enolase 1/2/3 [K01689; EC 4.2.1.11]
129517823: enolase 1/2/3 [K01689; EC 4.2.1.11]
FMN2 (129508581): LOW QUALITY PROTEIN: formin-2 [K02184]
DAAM1 (129496385): disheveled-associated activator of morphogenesis 1 isoform X1 [K04512]
DAAM2 (129512501): disheveled-associated activator of morphogenesis 2 isoform X1 [K04512]
THBS2 (129500562): LOW QUALITY PROTEIN: thrombospondin-2 [K04659]
THBS3 (129509097): thrombospondin-3 isoform X1 [K04659]
THBS4 (129521049): thrombospondin-4 [K04659]
COMP (129521837): cartilage oligomeric matrix protein [K04659]
DCN (129516850): decorin [K04660]
LAMA2 (129499887): laminin subunit alpha-2 [K05637]
LAMA1 (129509151): laminin subunit alpha-1 [K05637]
ACTG1 (129508542): actin, cytoplasmic 2 [K05692]
ACTB (129519522): actin, cytoplasmic 1 [K05692]
VCL (129509543): vinculin isoform X1 [K05700]
FN1 (129522717): fibronectin isoform X1 [K05717]
ITGB1 (129499050): integrin beta-1 [K05719]
MYL1 (129522985): myosin light chain 1/3, skeletal muscle isoform isoform X1 [K05738]
DIAPH1 (129513623): protein diaphanous homolog 1 isoform X1 [K05740]
DIAPH2 (129517681): protein diaphanous homolog 2 isoform X1 [K05741]
DIAPH3 (129516681): protein diaphanous homolog 3 [K05745]
TNNC1 (129521858): troponin C, slow skeletal and cardiac muscles [K05865]
SPTAN1 (129508807): spectrin alpha chain, non-erythrocytic 1 isoform X1 [K06114]
SPTBN4 (129500756): spectrin beta chain, non-erythrocytic 4 [K06115]
SPTBN5 (129504093): spectrin beta chain, non-erythrocytic 5 [K06115]
SPTBN1 (129512089): spectrin beta chain, non-erythrocytic 1 isoform X1 [K06115]
COL1A2 (129498243): collagen alpha-2(I) chain [K06236]
COL1A1 (129507673): collagen alpha-1(I) chain [K06236]
COL4A1 (129516380): collagen alpha-1(IV) chain [K06237]
COL4A2 (129516381): collagen alpha-2(IV) chain [K06237]
COL4A5 (129517705): collagen alpha-5(IV) chain [K06237]
COL4A6 (129517794): LOW QUALITY PROTEIN: collagen alpha-6(IV) chain [K06237]
COL4A4 (129523346): collagen alpha-4(IV) chain [K06237]
COL4A3 (129523347): collagen alpha-3(IV) chain [K06237]
COL6A3 (129493880): collagen type VI alpha [K06238]
COL6A1 (129502058): collagen type VI alpha [K06238]
COL6A2 (129502059): collagen type VI alpha [K06238]
COL6A5 (129506895): collagen type VI alpha [K06238]
COL6A6 (129506935): collagen type VI alpha [K06238]
129507006: collagen type VI alpha [K06238]
AGRN (129497188): agrin [K06254]
HSPG2 (129513356): basement membrane-specific heparan sulfate proteoglycan core protein [K06255]
SDC1 (129510797): syndecan-1 isoform X1 [K06257]
DAG1 (129521574): dystroglycan 1 [K06265]
TLN1 (129494797): talin [K06271]
TLN2 (129506203): talin [K06271]
ZYX (129515810): zyxin [K06273]
ITGA2B (129517464): integrin alpha-IIb isoform X1 [K06476]
ITGA1 (129509436): integrin alpha-1 [K06480]
ITGA2 (129509463): integrin alpha-2 [K06481]
ITGA3 (129508260): integrin alpha-3 isoform X1 [K06482]
ITGA4 (129498932): integrin alpha-4 isoform X1 [K06483]
ITGA5 (129517324): integrin alpha-5 [K06484]
ITGA6 (129498507): integrin alpha-6 isoform X1 [K06485]
ITGAV (129498520): integrin alpha-V isoform X1 [K06487]
ITGB3 (129515660): integrin beta-3 isoform X1 [K06493]
ITGB4 (129505593): integrin beta-4 isoform X1 [K06525]
ITGA7 (129511683): integrin alpha-7 isoform X1 [K06583]
ITGA8 (129513919): integrin alpha-8 [K06584]
ITGA9 (129507173): integrin alpha-9 [K06585]
ITGA10 (129501540): integrin alpha-10 isoform X1 [K06586]
ITGA11 (129506197): integrin alpha-11 [K06587]
ITGB5 (129503672): integrin beta-5 isoform X1 [K06588]
ITGB6 (129498547): integrin beta-6 isoform X1 [K06589]
ITGB7 (129517201): integrin beta-7 isoform X1 [K06590]
ITGB8 (129502721): integrin beta-8 isoform X1 [K06591]
VCAN (129521006): versican core protein [K06793]
FBN1 (129506238): fibrillin 1 [K06825]
NID2 (129495964): nidogen-2 isoform X1 [K06826]
NID1 (129499151): nidogen-1 [K06826]
DSG2 (129509129): desmoglein-2 isoform X1 [K07597]
DSC2 (129508756): desmocollin-2 isoform X1 [K07601]
129504611: LOW QUALITY PROTEIN: vimentin-like [K07606]
VIM (129514006): vimentin [K07606]
DES (129522722): desmin [K07610]
LMNB1 (129494703): lamin-B1 isoform X1 [K07611]
LMNB2 (129521578): lamin-B2 isoform X1 [K07611]
BGN (129518603): biglycan [K08118]
COL9A3 (129496627): collagen type IX alpha [K08131]
COL9A1 (129512699): collagen type IX alpha [K08131]
COL9A2 (129520860): collagen type IX alpha [K08131]
CAPN3 (129504162): calpain-3 [K08573; EC 3.4.22.54]
ANK2 (129521148): ankyrin-2 isoform X1 [K09255]
ANK3 (129499143): ankyrin-3 isoform X1 [K09259]
TPM3 (129508744): tropomyosin alpha-3 chain isoform X1 [K09290]
129509253: tropomyosin alpha-3 chain-like isoform X1 [K09290]
CSRP3 (129505153): cysteine and glycine-rich protein [K09377]
CSRP1 (129505829): cysteine and glycine-rich protein [K09377]
CSRP2 (129520573): cysteine and glycine-rich protein [K09377]
JUP (129495798): junction plakoglobin [K10056]
MYL2 (129508394): myosin regulatory light chain 2, ventricular/cardiac muscle isoform [K10351]
MYH10 (129496805): myosin-10 isoform X1 [K10352]
MYH14 (129500427): myosin-14 isoform X1 [K10352]
MYH9 (129511292): myosin-9 [K10352]
MYH11 (129519313): myosin-11 isoform X1 [K10352]
ACTA1 (129499250): actin, alpha skeletal muscle [K10354]
CAPZA1 (129501350): F-actin-capping protein subunit alpha-1 [K10364]
CAPZA2 (129502815): F-actin-capping protein subunit alpha-2 [K10364]
CAPZA3 (129505607): F-actin-capping protein subunit alpha-3 [K10364]
CAPZB (129513456): F-actin-capping protein subunit beta isoform X1 [K10365]
DMD (129518783): dystrophin isoform X1 [K10366]
TMOD1 (129494941): tropomodulin-1 [K10370]
TMOD4 (129501381): tropomodulin-4 [K10370]
TMOD2 (129506390): tropomodulin-2 [K10370]
TMOD3 (129506422): tropomodulin-3 [K10370]
TNNI1 (129505882): troponin I, slow skeletal muscle [K10371]
TNNT1 (129500668): troponin T, slow skeletal muscle isoform X1 [K10372]
TPM1 (129506434): tropomyosin alpha-1 chain isoform X1 [K10373]
TPM2 (129495107): tropomyosin beta chain isoform X1 [K10374]
TPM4 (129521619): tropomyosin alpha-4 chain isoform X1 [K10375]
DSP (129508185): desmoplakin isoform X1 [K10381]
PLEC (129502502): plectin isoform X1 [K10388]
TRIM54 (129511063): tripartite motif-containing protein 54 [K10653]
TRIM55 (129505281): tripartite motif-containing protein 55 [K10654]
TRIM63 (129513307): tripartite motif-containing protein 63 [K10655; EC 2.3.2.27]
TNNC2 (129495214): troponin C, skeletal muscle [K12042]
TNNI2 (129502335): troponin I, fast skeletal muscle [K12043]
TNNI3 (129500670): troponin I, cardiac muscle [K12044]
TNNT2 (129505748): troponin T, cardiac muscle isoform X1 [K12045]
TNNT3 (129502531): troponin T, fast skeletal muscle isoform X1 [K12046]
ACTC1 (129504275): actin, alpha cardiac muscle 1 [K12314]
ACTG2 (129501356): actin, gamma-enteric smooth muscle [K12315]
MYBPC1 (129516955): myosin-binding protein C, slow-type isoform X1 [K12557]
MYBPC2 (129500224): myosin-binding protein C, fast-type [K12558]
SGCD (129509617): delta-sarcoglycan [K12563]
SGCG (129504530): gamma-sarcoglycan [K12564]
SGCA (129516597): alpha-sarcoglycan [K12565]
SGCB (129520536): beta-sarcoglycan [K12566]
TTN (129498493): LOW QUALITY PROTEIN: titin [K12567; EC 2.7.11.1]
MYBPC3 (129503161): myosin-binding protein C, cardiac-type [K12568]
EMD (129517646): emerin [K12569]
LMNA (129508638): lamin [K12641]
PKP2 (129505705): plakophilin 2 [K12642]
MYL3 (129521946): myosin light chain 3 [K12749]
MYL4 (129513943): myosin light chain 4 [K12750]
MYL5 (129510274): myosin light chain 5 isoform X1 [K12753]
MYL7 (129515615): myosin regulatory light chain 2, atrial isoform isoform X1 [K12754]
MYL9 (129493897): myosin regulatory light polypeptide 9 [K12755]
129503326: myosin regulatory light polypeptide 9-like isoform X1 [K12755]
MYL11 (129519770): myosin regulatory light chain 11 [K12758]
ELN (129519520): elastin [K14211]
FHL1 (129518411): four and a half LIM domains protein 1 isoform X1 [K14365]
FHL2 (129511316): four and a half LIM domains protein 2 isoform X1 [K14380]
SDC2 (129495763): syndecan-2 [K16336]
SDC3 (129514067): syndecan 3 [K16337]
SDC4 (129522999): syndecan 4 [K16338]
THBS1 (129504160): thrombospondin-1 [K16857]
FBLN1 (129511909): fibulin 1/2 [K17307]
FBLN2 (129521726): fibulin 1/2 [K17307]
OBSCN (129515026): obscurin [K17531; EC 2.7.11.1]
129499356: myosin-7 [K17751]
129499357: myosin-6 [K17751]
SYNE1 (129500621): nesprin-1 [K19326]
SYNE2 (129496008): nesprin-2 [K19346]
SUN2 (129511774): SUN domain-containing protein 1/2 [K19347]
SUN1 (129520084): SUN domain-containing protein 1/2 [K19347]
LBR (129508861): Delta14-sterol reductase (lamin-B receptor) [K19532; EC 1.3.1.70]
COL3A1 (129498873): collagen alpha-1(III) chain [K19720]
COL27A1 (129494965): collagen type V/XI/XXIV/XXVII, alpha [K19721]
COL5A2 (129498880): collagen type V/XI/XXIV/XXVII, alpha [K19721]
COL11A2 (129512534): collagen type V/XI/XXIV/XXVII, alpha [K19721]
COL5A1 (129515651): collagen type V/XI/XXIV/XXVII, alpha [K19721]
COL24A1 (129519353): collagen type V/XI/XXIV/XXVII, alpha [K19721]
COL11A1 (129519607): collagen type V/XI/XXIV/XXVII, alpha [K19721]
COL5A3 (129521576): collagen type V/XI/XXIV/XXVII, alpha [K19721]
PDLIM5 (129501939): PDZ and LIM domain protein 5 isoform X1 [K19867]
LDB3 (129509514): LIM domain-binding protein 3 isoform X1 [K19867]
PDLIM7 (129509542): PDZ and LIM domain protein 7 isoform X1 [K19867]
MYOT (129495187): myotilin isoform X1 [K19875]
TCAP (129507697): telethonin [K19879]
ACTN2 (129499174): alpha-actinin-2 [K21073]
ACTN3 (129500318): alpha-actinin-3 isoform X1 [K21073]
ANKRD1 (129515508): ankyrin repeat domain-containing protein 1 [K21433]
ANKRD2 (129493941): LOW QUALITY PROTEIN: ankyrin repeat domain-containing protein 2 [K21434]
ANKRD23 (129512081): ankyrin repeat domain-containing protein 23 isoform X1 [K21438]
SYNE3 (129495881): nesprin-3 [K21761]
MYPN (129509609): myopalladin [K22028]
LMOD2 (129498073): LOW QUALITY PROTEIN: leiomodin-2 [K22030]
LMOD1 (129505884): leiomodin-1 [K22030]
LMOD3 (129521400): leiomodin-3 [K22030]
SSPN (129505568): sarcospan [K22194]
FBN2 (129495040): fibrillin 2/3 [K23342]
FBN3 (129522229): fibrillin 2/3 [K23342]
PDLIM1 (129493606): PDZ and LIM domain protein 1 [K23353]
PDLIM4 (129495220): PDZ and LIM domain protein 4 isoform X1 [K23353]
PDLIM3 (129503567): PDZ and LIM domain protein 3 isoform X1 [K23353]
129518592: PDZ and LIM domain protein 1-like [K23353]
PDLIM2 (129523450): PDZ and LIM domain protein 2 isoform X1 [K23353]
SPTBN2 (129503104): spectrin beta chain, non-erythrocytic 2 isoform X1 [K23932]
129495450: formin-like protein 2 isoform X1 [K23957]
129514492: formin-like protein 2 isoform X1 [K23957]
FMNL1 (129516750): formin-like protein 1 isoform X1 [K23957]
FMNL3 (129517428): formin-like protein 3 isoform X1 [K23957]
INF2 (129495899): LOW QUALITY PROTEIN: inverted formin-2 [K23958]
SNTA1 (129498427): alpha-syntrophin [K24063]
SNTB2 (129497064): beta-syntrophin [K24064]
SNTB1 (129502416): beta-syntrophin [K24064]
SYNPO2 (129521181): synaptopodin-2 isoform X1 [K24066]
129496643: myosin-2 [K24220]
MYH1 (129496644): myosin-1 [K24220]
129496900: myosin-13 [K24220]
129497313: myosin-8 isoform X1 [K24220]
MYH4 (129497660): myosin-4 [K24220]
129497844: myosin-3 [K24220]
MYH15 (129504019): myosin-15 [K24220]
MYH7B (129521860): myosin-7B isoform X1 [K24220]
FHL3 (129520898): four and a half LIM domains protein 3 [K24414]
NRAP (129523394): nebulin-related-anchoring protein isoform X1 [K24421]
MYBPH (129505741): myosin-binding protein H [K24494]
MYBPHL (129519144): myosin-binding protein H-like isoform X1 [K24494]
MYOM1 (129508967): myomesin-1 isoform X1 [K24495]
MYOM3 (129514182): myomesin-3 [K24495]
MYOM2 (129516058): myomesin-2 [K24495]
NEBL (129513454): nebulette isoform X1 [K25865]
129496285: myozenin-1-like [K26050]
MYOZ3 (129509559): myozenin-3 isoform X1 [K26050]
MYOZ1 (129509888): myozenin-1 [K26050]
MYOZ2 (129521182): myozenin-2 [K26050]
DTNA (129508813): dystrobrevin alpha [K26998]
SGCE (129498303): epsilon-sarcoglycan [K27061]
SGCZ (129515994): zeta-sarcoglycan [K27062]
XIRP2 (129498814): xin actin-binding repeat-containing protein [K27381]
XIRP1 (129507116): xin actin-binding repeat-containing protein [K27381]
CKM (129501052): creatine kinase M-type [K27382; EC 2.7.3.2]
FLNC (129498188): filamin-C isoform X1 [K27393]
TMEM43 (129521394): transmembrane protein 43 [K27488]

The pathway described above: Cytoskeleton in muscle cells - Nyctereutes procyonoides (raccoon dog)
KEGG pathway npo04820
Class: Cellular Processes > Cell motility
